# Phytohormone action > jasmonic acid > biosynthesis

Organism: Solanum lycopersicum
Source: MapMan bin assignment (MapMan store resource 539)

Phytohormone action > jasmonic acid > biosynthesis > phospholipase A (DAD1) (4):
LOC101243895, Solyc01g090220, Solyc05g053910, Solyc10g038170

Phytohormone action > jasmonic acid > biosynthesis > 13-lipoxygenase (LOX) (4):
LOC101263024, loxC, loxD, Solyc12g011033

Phytohormone action > jasmonic acid > biosynthesis > allene oxidase synthase (AOS) (6):
LOC100736436 aos LOC100037496 AOS3 AOS2 DES

Phytohormone action > jasmonic acid > biosynthesis > allene oxidase cyclase (AOC) (1):
- AOC (allene oxide cyclase)

Phytohormone action > jasmonic acid > biosynthesis > oxophytodienoate export protein (JASSY) (1):
LOC101249752

Phytohormone action > jasmonic acid > biosynthesis > oxophytodienoate reductase (OPR3) (1):
opr3

Phytohormone action > jasmonic acid > biosynthesis > OPC-8:CoA synthetase (ACS) (1):
LOC101251665

Phytohormone action > jasmonic acid > biosynthesis > OPC-8:CoA oxidase (ACX1) (2):
- Acx1B (peroxisomal acyl-CoA oxidase 1B)
- Acx1A (peroxisomal acyl-CoA oxidase 1A)

Phytohormone action > jasmonic acid > biosynthesis > acyl-CoA thioesterase (ACH) (2):
- LOC101251817 (acyl-CoA hydrolase 2)
- LOC101252120 (acyl-CoA hydrolase 2)

Identifier: 11.7.1
Parent bin: Phytohormone action > jasmonic acid
Child terms with annotated genes: Phytohormone action > jasmonic acid > biosynthesis > phospholipase A (DAD1) (4); Phytohormone action > jasmonic acid > biosynthesis > 13-lipoxygenase (LOX) (4); Phytohormone action > jasmonic acid > biosynthesis > allene oxidase synthase (AOS) (6); Phytohormone action > jasmonic acid > biosynthesis > allene oxidase cyclase (AOC) (1); Phytohormone action > jasmonic acid > biosynthesis > oxophytodienoate export protein (JASSY) (1); Phytohormone action > jasmonic acid > biosynthesis > oxophytodienoate reductase (OPR3) (1); Phytohormone action > jasmonic acid > biosynthesis > OPC-8:CoA synthetase (ACS) (1); Phytohormone action > jasmonic acid > biosynthesis > OPC-8:CoA oxidase (ACX1) (2); Phytohormone action > jasmonic acid > biosynthesis > acyl-CoA thioesterase (ACH) (2)
